MapMan bin: Protein homeostasis > proteolysis > aspartic-type peptidase activities
Species: Beta vulgaris
Database: MapMan bin assignment (PLAZA 5.0)
Identifier: 19.4.3
Parent bin: Protein homeostasis > proteolysis
Child terms with annotated genes: Protein homeostasis > proteolysis > aspartic-type peptidase activities > A1-class protease (Pepsin) (47)

Protein homeostasis > proteolysis > aspartic-type peptidase activities > A1-class protease (Pepsin) (47):
EL10Ac1g01719, EL10Ac4g09688, EL10Ac1g00260, EL10Ac3g07305, EL10Ac6g13645, EL10Ac1g01565, EL10Ac3g06378, EL10Ac6g15065, EL10Ac2g02794, EL10Ac1g01918, EL10Ac2g03242, EL10Ac8g19403, EL10Ac6g13643, EL10Ac4g09996, EL10Ac6g15672, EL10Ac3g06233, EL10Ac9g23008, EL10Ac8g18935, EL10Ac7g16158, EL10Ac5g11850, EL10Ac9g21173, EL10Ac6g13646, EL10Ac4g08679, EL10Ac6g13642, EL10Ac2g03241,
EL10Ac7g16721, EL10Ac8g20092, EL10Ac4g09559, EL10Ac2g04830, EL10Ac1g01071, EL10Ac6g14505, EL10Ac5g11423, EL10Ac1g01048, EL10Ac6g15172, EL10Ac4g09678, EL10Ac5g12817, EL10Ac9g21038, EL10Ac2g02446, EL10Ac4g08676, EL10Ac5g11012, EL10Ac6g15171, EL10Ac8g18681, EL10Ac4g09539, EL10Ac3g06372, EL10Ac6g13644, EL10Ac7g16810, EL10Ac5g11617
